Organism: Lotus japonicus
Source: MapMan bin assignment (PLAZA 5.0)

Genes assigned to this bin (1):
- Lj2g0016301

MapMan bin: RNA processing > organelle machinery > pre-mRNA splicing > mitochondrial RNA splicing > group-II intron splicing > splicing factor (MISF26)
Identifier: 16.11.4.2.1.10
Parent bin: RNA processing > organelle machinery > pre-mRNA splicing > mitochondrial RNA splicing > group-II intron splicing
